Target: EIPR1
Organism: Homo sapiens
Evidence: text mining, prediction, high-throughput screens or automatic expansion of pathway diagrams; not curated as such by hand
Identifier: Q53HC9
Protein name: EARP and GARP complex-interacting protein 1

Text-mined or predicted regulation:
1. Transcription factors without a cited paper, each regulates transcription of EIPR1: ASCL1, ERG, HOXA9, HSF1, KLF9, KMT2B, MAFB, MYOD1, NFKB1, NFKB2, NR2F1, POU2F2, POU5F1, PRDM14, ZNF143, ZNF263 [ReMap, DoRothEA confidence D]; BCL6, STAT5B [ARACNe-GTEx, ReMap, DoRothEA confidence C]; CEBPA, CTCF, E2F4, EGR1, ESR1, ETS1, FOS, FOXA1, GATA3, HNF4A, MITF, RUNX1, SOX2, STAT1, TFAP2C [PAZAR, DoRothEA confidence D]; E2F1 [ARACNe-GTEx, PAZAR, DoRothEA confidence D]; SPI1 [ENCODE-proximal, PAZAR, DoRothEA confidence D]; TCF3 [JASPAR, ReMap, DoRothEA confidence C]

Intercellular roles and location: intracellular